# Nicotinate and nicotinamide metabolism - Providencia vermicola
KEGG pathway pvc00760
Organism: Providencia vermicola (Prokaryotes > Bacteria > Enterobacteria > Providencia)
Projected from a reference pathway through KEGG orthologs, so not all of it need apply to this organism.
Class: Metabolism > Metabolism of cofactors and vitamins

[NAD biosynthesis, aspartate => quinolinate => NAD (module M00115, complete in this genome)]
1. L-Aspartate => Iminoaspartate. L-Aspartate + Oxygen <=> Iminoaspartate + Hydrogen peroxide (R00481, EC 1.4.3.16). Catalysed by L-aspartate oxidase: nadB (G3341_07000). Alternatively: L-Aspartate + NAD+ <=> Iminoaspartate + NADH + H+ (R07410, EC 1.4.1.21). Catalysed by aspartate dehydrogenase: G3341_12280. Alternatively: L-Aspartate + NADP+ <=> Iminoaspartate + NADPH + H+ (R07407, EC 1.4.1.21). Catalysed by aspartate dehydrogenase: G3341_12280.
2. Iminoaspartate => Quinolinate. Quinolinate + 2 H2O + Orthophosphate <=> Iminoaspartate + Glycerone phosphate (R04292, EC 2.5.1.72). Catalysed by quinolinate synthase: nadA (G3341_14880).
3. Quinolinate => Nicotinate D-ribonucleotide. Nicotinate D-ribonucleotide + Diphosphate + CO2 <=> Quinolinate + 5-Phospho-alpha-D-ribose 1-diphosphate (R03348, EC 2.4.2.19). Catalysed by nicotinate-nucleotide pyrophosphorylase (carboxylating): nadC (G3341_06080).
4. Nicotinate D-ribonucleotide <=> Deamino-NAD+. ATP + Nicotinate D-ribonucleotide <=> Diphosphate + Deamino-NAD+ (R03005, EC 2.7.7.1, 2.7.7.18). Catalysed by nicotinate-nucleotide adenylyltransferase: nadD (G3341_15260); HTH-type transcriptional regulator, transcriptional repressor of NAD biosynthesis genes: nadR (G3341_03045).
5. Deamino-NAD+ => NAD+. ATP + Deamino-NAD+ + L-Glutamine + H2O <=> AMP + Diphosphate + NAD+ + L-Glutamate (R00257, EC 6.3.5.1). Catalysed by NAD+ synthase (glutamine-hydrolysing): G3341_07255.

[Further reactions]
* Succinate semialdehyde => Succinate. Succinate semialdehyde + NAD+ + H2O <=> Succinate + NADH + H+ (R00713, EC 1.2.1.16). Catalysed by succinate-semialdehyde dehydrogenase / glutarate-semialdehyde dehydrogenase: G3341_02925, G3341_03885, G3341_16320.
* Succinate semialdehyde => Succinate. Succinate semialdehyde + NADP+ + H2O <=> Succinate + NADPH + H+ (R00714, EC 1.2.1.16, 1.2.1.79). Catalysed by succinate-semialdehyde dehydrogenase / glutarate-semialdehyde dehydrogenase: G3341_02925, G3341_03885, G3341_16320.
* Nicotinate D-ribonucleotide <=> Nicotinate. Nicotinate D-ribonucleotide + Diphosphate + ADP + Orthophosphate <=> Nicotinate + 5-Phospho-alpha-D-ribose 1-diphosphate + ATP + H2O + H+ (R01724, EC 6.3.4.21). Catalysed by nicotinate phosphoribosyltransferase: pncB (G3341_14055).
* Nicotinate D-ribonucleotide => Nicotinate D-ribonucleoside. Nicotinate D-ribonucleotide + H2O <=> Nicotinate D-ribonucleoside + Orthophosphate (R03346, EC 3.1.3.5). Catalysed by 5'/3'-nucleotidase: surE (G3341_04635); 5'-nucleotidase / UDP-sugar diphosphatase: G3341_05295.
* Nicotinate D-ribonucleoside <=> Nicotinate. Nicotinate D-ribonucleoside + Orthophosphate <=> Nicotinate + alpha-D-Ribose 1-phosphate + H+ (R02295, EC 2.4.2.1). Catalysed by purine-nucleoside phosphorylase: G3341_19330; purine-nucleoside phosphorylase: deoD (G3341_02990).
* Deamino-NAD+ => Nicotinate D-ribonucleotide. Deamino-NAD+ + H2O <=> AMP + Nicotinate D-ribonucleotide (R03004, EC 3.6.1.22, 3.6.1.9). Catalysed by NAD+ diphosphatase: nudC (G3341_01800); nucleoside triphosphate diphosphatase: mazG (G3341_05170).
* Nicotinamide => Nicotinate. Nicotinamide + H2O <=> Nicotinate + Ammonia (R01268, EC 3.5.1.19). Catalysed by nicotinamidase/pyrazinamidase: pncA (G3341_09765).
* NAD+ => Nicotinamide D-ribonucleotide. NAD+ + H2O <=> AMP + Nicotinamide D-ribonucleotide (R00103, EC 3.6.1.22, 3.6.1.9). Catalysed by NAD+ diphosphatase: nudC; nucleoside triphosphate diphosphatase: mazG.
* Nicotinamide D-ribonucleotide <=> NAD+. ATP + Nicotinamide D-ribonucleotide <=> Diphosphate + NAD+ (R00137, EC 2.7.7.1, 2.7.7.18). Catalysed by nicotinate-nucleotide adenylyltransferase: nadD; HTH-type transcriptional regulator, transcriptional repressor of NAD biosynthesis genes: nadR.
* NAD+ => NADP+. ATP + NAD+ <=> ADP + NADP+ (R00104, EC 2.7.1.23). Catalysed by NAD+ kinase: nadK (G3341_06950).
* NAD+ <=> NADP+. NADPH + NAD+ <=> NADP+ + NADH (R00112, EC 1.6.1.1). Catalysed by NAD(P) transhydrogenase: sthA (G3341_18800).
* NAD+ => Nicotinamide. NAD+ + Histone N6-acetyl-L-lysine + H2O <=> Nicotinamide + Histone-L-lysine + O-Acetyl-ADP-ribose + H+ (R10633, EC 2.3.1.286). Catalysed by NAD-dependent protein deacetylase/lipoamidase: cobB (G3341_09030).
* NAD+ => Nicotinamide. NAD+ + Protein N6-acetyl-L-lysine + H2O <=> Nicotinamide + Protein lysine + O-Acetyl-ADP-ribose + H+ (R10634, EC 2.3.1.286). Catalysed by NAD-dependent protein deacetylase/lipoamidase: cobB.
* NAD+ <=> NADP+. NADPH + NAD+ + H+ <=> NADP+ + NADH + H+ (R13176, EC 7.1.1.1). Catalysed by proton-translocating NAD(P)+ transhydrogenase subunit alpha: pntA (G3341_10790); proton-translocating NAD(P)+ transhydrogenase subunit beta: pntB (G3341_10785).
* Nicotinamide D-ribonucleotide => Nicotinate D-ribonucleotide. Nicotinamide D-ribonucleotide + H2O <=> Nicotinate D-ribonucleotide + Ammonia (R02322, EC 3.5.1.42). Catalysed by nicotinamide-nucleotide amidase: pncC (G3341_04360).
* Nicotinamide D-ribonucleotide => Nicotinamide-beta-riboside. Nicotinamide D-ribonucleotide + H2O <=> Nicotinamide-beta-riboside + Orthophosphate (R02323, EC 3.1.3.5). Catalysed by 5'/3'-nucleotidase: surE; 5'-nucleotidase / UDP-sugar diphosphatase: G3341_05295.
* Nicotinamide-beta-riboside <=> Nicotinamide. Nicotinamide-beta-riboside + Orthophosphate <=> Nicotinamide + alpha-D-Ribose 1-phosphate (R02294, EC 2.4.2.1). Catalysed by purine-nucleoside phosphorylase: G3341_19330; purine-nucleoside phosphorylase: deoD.
* Nicotinamide-beta-riboside => Nicotinamide D-ribonucleotide. ATP + Nicotinamide-beta-riboside <=> ADP + Nicotinamide D-ribonucleotide (R02324, EC 2.7.1.22). Catalysed by HTH-type transcriptional regulator, transcriptional repressor of NAD biosynthesis genes: nadR.

[Modules complete in this genome]
* NAD biosynthesis, aspartate => quinolinate => NAD (M00115)
